Type IVB secretion/DNA transfer system in Gynuella sunshinyii YC6258

Genome GCF_000940805.1 (Gammaproteobacteria); 1 of 7 orthologous groups present.

- DotG, Type IVB secretion/DNA transfer system protein DotG/IcmE, contains pentapeptide repeats (COG1357): YC6258_RS15425 (WP_044617775.1, 367 aa), YC6258_RS24690 (WP_044619241.1, 356 aa), YC6258_RS24695 (WP_044619242.1, 851 aa)
Not found in this genome: DotC (COG6034), DotD (COG6035), DotE (COG6036), DotF (COG6037), DotH (COG6038), DotN (COG6039)
